EMBL GEMs Paenibacillus swuensis DY6: Transport, Outer Membrane Porin
Organism: Paenibacillus swuensis DY6
72 reactions and 2 genes.
The model file names no subsystems; reactions are grouped by the subsystem or pathway that their identifiers have in BiGG, VMH, KEGG or MetaCyc, so a group may be only a fragment of its pathway.

1. LalaDgluMdap (tripeptide) transport via diffusion (extracellular to periplasm)
   L-alanine-D-glutamate-meso-2,6-diaminoheptanedioate [extracellular space] <-> L-alanine-D-glutamate-meso-2,6-diaminoheptanedioate [periplasm]

2. 5-Dehydro-D-gluconate transport via diffusion (extracellular to periplasm)
   5-Dehydro-D-gluconate [extracellular space] <-> 5-Dehydro-D-gluconate [periplasm]

3. N-Acetyl-D-glucosamine transport via diffusion (extracellular to periplasm)
   N-Acetyl-D-glucosamine [extracellular space] <-> N-Acetyl-D-glucosamine [periplasm]

4. Acetate transport via diffusion (extracellular to periplasm)
   Acetate [extracellular space] <-> Acetate [periplasm]
   Genes: WP_068605240.1

5. Adenine transport via diffusion (extracellular to periplasm)
   Adenine [extracellular space] <-> Adenine [periplasm]

6. D-alanyl-D-alanine (DalaDala) transport via diffusion (extracellular to periplasm)
   D-Alanyl-D-alanine [extracellular space] <-> D-Alanyl-D-alanine [periplasm]

7. GlcNAc-anhMurNAc transport via diffusion (extracellular to periplasm)
   N-Acetyl-D-glucosamine(anhydrous)N-Acetylmuramic acid [extracellular space] <-> N-Acetyl-D-glucosamine(anhydrous)N-Acetylmuramic acid [periplasm]

8. Butanesulfonate transport via diffusion (extracellular to periplasm)
   Butanesulfonate [extracellular space] <-> Butanesulfonate [periplasm]
   Genes: WP_068605240.1

9. Butyrate transport via diffusion (extracellular to periplasm)
   Butyrate (n-C4:0) [extracellular space] <-> Butyrate (n-C4:0) [periplasm]
   Genes: WP_068605240.1

10. Calcium (Ca+2) transport via diffusion (extracellular to periplasm), EC 3.6.3.8
   Calcium [extracellular space] <-> Calcium [periplasm]
   Genes: WP_068605240.1

11. Cadmium (Cd+2) transport via diffusion (extracellular to periplasm)
   Cadmium [extracellular space] <-> Cadmium [periplasm]
   Genes: WP_068605240.1

12. Chitobiose transport via diffusion (extracellular to periplasm)
   N,N'-diacetylchitobiose [extracellular space] <-> N,N'-diacetylchitobiose [periplasm]

13. Cellobiose transport transport via diffusion extracellular to periplasm
   Cellobiose [extracellular space] <-> Cellobiose [periplasm]
   Genes: WP_068610262.1

14. Cellobiose transport via permease
   Cellobiose [periplasm] -> Cellobiose [cytosol]

15. Chloride (Cl-1) transport via diffusion (extracellular to periplasm)
   Chloride [extracellular space] <-> Chloride [periplasm]
   Genes: WP_068605240.1

16. CO2 transport via diffusion (extracellular to periplasm)
   CO2 [extracellular space] <-> CO2 [periplasm]
   Genes: WP_068605240.1

17. Cobalt (Co+2) transport via diffusion (extracellular to periplasm)
   Co2+ [extracellular space] <-> Co2+ [periplasm]
   Genes: WP_068605240.1

18. Copper (Cu+2) transport via diffusion (extracellular to periplasm)
   Cu2+ [extracellular space] <-> Cu2+ [periplasm]
   Genes: WP_068605240.1

19. Copper (Cu+1) transport via diffusion (extracellular to periplasm)
   Cu+ [extracellular space] <-> Cu+ [periplasm]
   Genes: WP_068605240.1

20. L-cysteine transport via diffusion (extracellular to periplasm)
   L-Cysteine [extracellular space] <-> L-Cysteine [periplasm]

21. D-arabinose transport via diffusion (extracellular to periplasm)
   D Arabinose [extracellular space] <-> D Arabinose [periplasm]
   Genes: WP_068610262.1

22. Ethanesulfonate transport via diffusion (extracellular to periplasm)
   Ethanesulfonate [extracellular space] <-> Ethanesulfonate [periplasm]
   Genes: WP_068605240.1

23. Ethanol transport via diffusion (extracellular to periplasm)
   Ethanol [extracellular space] <-> Ethanol [periplasm]
   Genes: WP_068605240.1

24. Iron (II) transport via diffusion (extracellular to periplasm)
   Fe2+ [extracellular space] <-> Fe2+ [periplasm]
   Genes: WP_068605240.1

25. Iron (III) transport via diffusion (extracellular to periplasm)
   Fe3+ [extracellular space] <-> Fe3+ [periplasm]
   Genes: WP_068605240.1

26. Formate transport via diffusion (extracellular to periplasm)
   Formate [extracellular space] <-> Formate [periplasm]
   Genes: WP_068605240.1

27. D-fructuronate transport via diffusion (extracellular)
   D-Fructuronate [extracellular space] <-> D-Fructuronate [periplasm]

28. L-galactonate transport via diffusion (extracellular to periplasm)
   L-Galactonate [extracellular space] <-> L-Galactonate [periplasm]

29. D-galacturonate transport via diffusion (extracellular to periplasm)
   D-Galacturonate [extracellular space] <-> D-Galacturonate [periplasm]
   Genes: WP_068605240.1

30. Glucose transport via diffusion (extracellular to periplasm)
   D-Glucose [extracellular space] <-> D-Glucose [periplasm]

31. D-glucuronat transport via diffusion (extracellular to periplasm)
   D-Glucuronate [extracellular space] <-> D-Glucuronate [periplasm]
   Genes: WP_068605240.1

32. Glycerol-2-phosphate transport via diffusion (extracellular to periplasm)
   Glycerol 2-phosphate [extracellular space] <-> Glycerol 2-phosphate [periplasm]

33. Glycerol transport via diffusion (extracellular to periplasm)
   Glycerol [extracellular space] <-> Glycerol [periplasm]
   Genes: WP_068605240.1

34. H2O transport via diffusion (extracellular to periplasm)
   H2O [extracellular space] <-> H2O [periplasm]
   Genes: WP_068605240.1 (can also be spontaneous)

35. Hydrogen transport via diffusion (extracellular to periplasm)
   H2 [extracellular space] <-> H2 [periplasm]
   Genes: WP_068605240.1

36. L-histidine transport via diffusion (extracellular to periplasm)
   L-Histidine [extracellular space] <-> L-Histidine [periplasm]

37. Proton transport via diffusion (extracellular to periplasm)
   H+ [extracellular space] <-> H+ [periplasm]
   Genes: WP_068605240.1

38. Hypoxanthine transport via diffusion (extracellular to periplasm)
   Hypoxanthine [extracellular space] <-> Hypoxanthine [periplasm]
   Genes: WP_068605240.1

39. L-isoleucine transport via diffusion (extracellular to periplasm)
   L-Isoleucine [extracellular space] <-> L-Isoleucine [periplasm]
   Genes: WP_068605240.1

40. Isethionate transport via diffusion (extracellular to periplasm)
   Isethionic acid [extracellular space] <-> Isethionic acid [periplasm]
   Genes: WP_068605240.1

41. Potassium transport via diffusion (extracellular to periplasm)
   Potassium [extracellular space] <-> Potassium [periplasm]
   Genes: WP_068605240.1

42. L-leucine transport via diffusion (extracellular to periplasm)
   L-Leucine [extracellular space] <-> L-Leucine [periplasm]
   Genes: WP_068605240.1

43. L-lysine transport via diffusion (extracellular to periplasm)
   L-Lysine [extracellular space] <-> L-Lysine [periplasm]
   Genes: WP_068605240.1

44. Methanol transport via diffusion (extracellular to periplasm)
   Methanol [extracellular space] <-> Methanol [periplasm]
   Genes: WP_068605240.1

45. Magnesium (Mg+2) transport via diffusion (extracellular to periplasm)
   Magnesium [extracellular space] <-> Magnesium [periplasm]
   Genes: WP_068605240.1

46. Manganese (Mn+2) transport via diffusion (extracellular to periplasm)
   Mn2+ [extracellular space] <-> Mn2+ [periplasm]
   Genes: WP_068605240.1

47. Molybdate transport via diffusion (extracellular to periplasm)
   Molybdate [extracellular space] <-> Molybdate [periplasm]
   Genes: WP_068605240.1

48. Methanesulfonate transport via diffusion (extracellular to periplasm)
   Methanesulfonate [extracellular space] <-> Methanesulfonate [periplasm]
   Genes: WP_068605240.1

49. Sodium transport via diffusion (extracellular to periplasm)
   Sodium [extracellular space] <-> Sodium [periplasm]
   Genes: WP_068605240.1

50. Ammonia transport via diffusion (extracellular to periplasm)
   Ammonium [extracellular space] <-> Ammonium [periplasm]
   Genes: WP_068605240.1 (can also be spontaneous)

51. Nickel transport via diffusion (extracellular to periplasm)
   Nickel [extracellular space] <-> Nickel [periplasm]
   Genes: WP_068605240.1

52. Nitrite transport via diffusion (extracellular to periplasm)
   Nitrite [extracellular space] <-> Nitrite [periplasm]
   Genes: WP_068605240.1

53. Nitrate transport via diffusion (extracellular to periplasm)
   Nitrate [extracellular space] <-> Nitrate [periplasm]
   Genes: WP_068605240.1

54. Phosphate transport via diffusion (extracellular to periplasm)
   Phosphate [extracellular space] <-> Phosphate [periplasm]
   Genes: WP_068605240.1

55. Propionate transport via diffusion
   Propionate (n-C3:0) [extracellular space] <-> Propionate (n-C3:0) [periplasm]
   Genes: WP_068605240.1

56. L-Prolinylglycine transport via diffusion (extracellular to periplasm)
   L-Prolinylglycine [extracellular space] <-> L-Prolinylglycine [periplasm]

57. Putrescine transport via diffusion (extracellular to periplasm)
   Putrescine [extracellular space] <-> Putrescine [periplasm]

58. Pyruvate transport via diffusion (extracellular to periplasm)
   Pyruvate [extracellular space] <-> Pyruvate [periplasm]
   Genes: WP_068605240.1

59. Raffinose transport transport via diffusion extracellular to periplasm
   Raffinose [extracellular space] <-> Raffinose [periplasm]
   Genes: WP_068610262.1

60. Ribose transport via diffusion (extracellular to periplasm)
   D-Ribose [extracellular space] <-> D-Ribose [periplasm]

61. Salicin transport transport via diffusion extracellular to periplasm
   Salicin [extracellular space] <-> Salicin [periplasm]
   Genes: WP_068610262.1

62. Sulfite transport via diffusion (extracellular to periplasm)
   Sulfite [extracellular space] <-> Sulfite [periplasm]
   Genes: WP_068605240.1

63. Sulfate transport via diffusion (extracellular to periplasm)
   Sulfate [extracellular space] <-> Sulfate [periplasm]
   Genes: WP_068605240.1

64. Spermidine transport via diffusion (extracellular to periplasm)
   Spermidine [extracellular space] <-> Spermidine [periplasm]

65. Sulfoaceate transport via diffusion (extracellular to periplasm)
   Sulfoacetate [extracellular space] <-> Sulfoacetate [periplasm]
   Genes: WP_068605240.1

66. Taurine transport via diffusion (extracellular to periplasm)
   Taurine [extracellular space] <-> Taurine [periplasm]
   Genes: WP_068605240.1

67. Thiosulfate transport via diffusion (extracellular to periplasm)
   Thiosulfate [extracellular space] <-> Thiosulfate [periplasm]
   Genes: WP_068605240.1

68. L-tyrosine transport via diffusion (extracellular to periplasm)
   L-Tyrosine [extracellular space] <-> L-Tyrosine [periplasm]

69. Uracil transport via diffusion (extracellular to periplasm)
   Uracil [extracellular space] <-> Uracil [periplasm]

70. L-valine transport via diffusion (extracellular to periplasm)
   L-Valine [extracellular space] <-> L-Valine [periplasm]
   Genes: WP_068605240.1

71. L-xylulose transport via diffusion (extracellular to periplasm)
   L-Xylulose [extracellular space] <-> L-Xylulose [periplasm]

72. Zinc (Zn+2) transport via diffusion (extracellular to periplasm)
   Zinc [extracellular space] <-> Zinc [periplasm]
   Genes: WP_068605240.1

Genes: WP_068605240.1, WP_068610262.1